EMBL GEMs Algoriphagus marincola DSM 16067: Transport, Outer Membrane
Organism: Algoriphagus marincola DSM 16067
15 reactions and 9 genes.
The model file names no subsystems; reactions are grouped by the subsystem or pathway that their identifiers have in BiGG, VMH, KEGG or MetaCyc, so a group may be only a fragment of its pathway.

reaction | equation | compartment | EC | gene rule | PMID
3_4DHBZt2: 3,4DHBZt2 | 3,4-Dihydroxybenzoate [extracellular space] <=> 3,4-Dihydroxybenzoate [periplasm] | several | - | WP_026945363.1 | -
3MBtex: 3-methylbutanoic acid transport via diffusion (extracellular to periplasm) | 3-Methylbutanoic acid [extracellular space] <=> 3-Methylbutanoic acid [periplasm] | several | - | WP_026944960.1 or WP_026945730.1 | -
3OXOADPt_ex: 3OXOADPt LPAREN ex RPAREN | 3-Oxoadipate [extracellular space] <=> 3-Oxoadipate [periplasm] | several | - | - | -
CHOLS_ex: CHOLS LPAREN ex RPAREN | Choline sulfate [extracellular space] <=> Choline sulfate [periplasm] | several | - | WP_026945226.1 | -
GUAtex: Guanine transport via diffusion (extracellular to periplasm) | Guanine [extracellular space] <=> Guanine [periplasm] | several | - | WP_026944960.1 or WP_026945730.1 | -
HPAtex: 4-hydroxyphenylacetate transport via diffusion (extracellular to periplasm) | 4-Hydroxyphenylacetate [extracellular space] <=> 4-Hydroxyphenylacetate [periplasm] | several | - | WP_035483774.1 or WP_035483994.1 | -
IBTtex: Isobutyrate transport via diffusion (extracellular to periplasm) | Isobutyrate [extracellular space] <=> Isobutyrate [periplasm] | several | - | WP_026944960.1 or WP_026945730.1 | -
K2L4Atex: KDO(2)-lipid IV A transport via vector (periplasm to extracellular) | KDO(2)-lipid IV(A) [periplasm] => KDO(2)-lipid IV(A) [extracellular space] | several | - | - | -
OXFOtex: Oxalate:Formate antiporter (extracellular to periplasm) | Oxalate [extracellular space] <=> Oxalate [periplasm] | several | - | WP_026944960.1 or WP_026945730.1 | -
SALCHS4FEtonex: Salmochelin S4 Fe III transport via ton system extracellular | H+ [periplasm] + Salmochelin-S4-Fe-III [extracellular space] => H+ [cytosol] + Salmochelin-S4-Fe-III [periplasm] | several | - | - | -
TOLtex: Toluene  outer membrane porin transport | Toluene [extracellular space] <=> Toluene [periplasm] | several | - | WP_026944960.1 or WP_026945730.1 | -
NOVBCNtex: Novobiocin transport via diffusion (extracellular to periplasm) | Novobiocin [extracellular space] <=> Novobiocin [periplasm] | several | - | none (spontaneous) | -
NOVBCNtpp: Novobiocin transport via TolC system | H+ [periplasm] + Novobiocin [periplasm] => H+ [cytosol] + Novobiocin [extracellular space] | several | - | WP_026946818.1 and WP_035483714.1 and WP_035483811.1 | -
RFAMPtex: Rifampin transport via diffusion (extracellular to periplasm) | Rifampin [extracellular space] <=> Rifampin [periplasm] | several | - | none (spontaneous) | -
RFAMPtpp: Rifampin transport via TolC system | H+ [periplasm] + Rifampin [periplasm] => H+ [cytosol] + Rifampin [extracellular space] | several | - | WP_026946818.1 and WP_035483714.1 and WP_035483811.1 | -

Genes: WP_026945363.1, WP_026944960.1, WP_026945730.1, WP_026945226.1, WP_035483774.1, WP_035483994.1, WP_026946818.1, WP_035483714.1, WP_035483811.1